# Cell cycle organisation > cytokinesis > endoplasmic reticulum (ER) reorganisation > regulatory E3 ubiquitin protein ligase (LUNAPARK)

Organism: Setaria italica
Source: MapMan bin assignment (PLAZA 5.0)

Genes assigned to this bin (5):
Seita.1G242500 Seita.1G377700 Seita.1G377800 Seita.3G019200 Seita.7G171200

Identifier: 13.4.5.3
Parent bin: Cell cycle organisation > cytokinesis > endoplasmic reticulum (ER) reorganisation
